One subsystem of Alloclostridium_intestinigallinarum_corn_gapFilled_adapted (ParkinsonLab/Chicken_microbiome), a genome-scale metabolic model of Candidatus Alloclostridium intestinigallinarum: 3 reactions and 2 genes.

- Glucose-1-phosphate + TTP <=> PPi + dTDPglucose in the cytosol. dTTP:alpha-D-glucose-1-phosphate thymidylyltransferase (EC 2.7.7.24), encoded by k141_1263_2884_3735. KEGG R02328; MetaNetX MNXR99846.
- dTDPglucose => H2O + dTDP-4-oxo-6-deoxy-D-glucose in the cytosol. dTDPglucose 4,6-hydro-lyase (EC 4.2.1.46), encoded by k141_1263_1855_2838. KEGG R06513; MetaNetX MNXR104761.
- dTDP-4-oxo-6-deoxy-D-glucose <=> dTDP-4-oxo-L-rhamnose in the cytosol. dTDP-4-dehydro-6-deoxy-D-glucose 3,5-epimerase (EC 5.1.3.13), no gene assigned. KEGG R06514; MetaNetX MNXR104759.

Subsystem: dTDP-L-daunosamine biosynthesis